Organism: Zoysia pacifica
Source: PlantRegMap (part 2 of 2)
Method: promoter motif matches that lie in conserved elements or pass the FunTFBS conservation filter

Targets with a motif in a conserved element, continued:
Zpz_sc00385.1.g00560.1.am.mk, Zpz_sc01128.1.g00300.1.am.mk, Zpz_sc02421.1.g00140.1.sm.mkhc, Zpz_sc04348.1.g00020.1.am.mk, Zpz_sc00943.1.g00180.1.sm.mkhc, Zpz_sc01855.1.g00030.1.sm.mk, Zpz_sc01442.1.g00060.1.am.mk, Zpz_sc00301.1.g00260.1.am.mkhc, Zpz_sc02955.1.g00080.1.am.mk, Zpz_sc00422.1.g00190.1.am.mk, Zpz_sc04699.1.g00020.1.am.mk, Zpz_sc00059.1.g00170.1.sm.mkhc, Zpz_sc02748.1.g00040.1.sm.mk, Zpz_sc00371.1.g00250.1.am.mk, Zpz_sc01266.1.g00060.1.am.mk, Zpz_sc00940.1.g00280.1.am.mk, Zpz_sc01214.1.g00050.1.am.mk, Zpz_sc02088.1.g00030.1.am.mk, Zpz_sc00395.1.g00280.1.am.mk, Zpz_sc00243.1.g00220.1.sm.mk, Zpz_sc01387.1.g00010.1.am.mk, Zpz_sc00521.1.g00330.1.sm.mkhc, Zpz_sc00164.1.g00020.1.am.mk, Zpz_sc02639.1.g00010.1.am.mk, Zpz_sc00735.1.g00260.1.am.mk,
Zpz_sc01581.1.g00230.1.sm.mkhc, Zpz_sc04476.1.g00020.1.sm.mkhc, Zpz_sc00094.1.g00030.1.am.mk, Zpz_sc01458.1.g00010.1.am.mk, Zpz_sc00633.1.g00130.1.sm.mk, Zpz_sc01022.1.g00040.1.am.mkhc, Zpz_sc01451.1.g00030.1.sm.mkhc, Zpz_sc00234.1.g00150.1.sm.mkhc, Zpz_sc00687.1.g00230.1.am.mkhc, Zpz_sc01370.1.g00150.1.am.mk, Zpz_sc00237.1.g00370.1.am.mk, Zpz_sc00005.1.g00130.1.sm.mk, Zpz_sc00137.1.g00360.1.am.mkhc, Zpz_sc01192.1.g00170.1.sm.mk, Zpz_sc00161.1.g00550.1.am.mk, Zpz_sc00277.1.g00070.1.am.mk, Zpz_sc00022.1.g00820.1.sm.mkhc, Zpz_sc03649.1.g00010.1.sm.mkhc, Zpz_sc01563.1.g00030.1.sm.mk, Zpz_sc02964.1.g00040.1.sm.mkhc, Zpz_sc00861.1.g00020.1.sm.mkhc, Zpz_sc04512.1.g00040.1.am.mk, Zpz_sc00851.1.g00180.1.sm.mkhc, Zpz_sc00050.1.g00400.1.sm.mkhc, Zpz_sc04619.1.g00010.1.am.mk,
Zpz_sc00195.1.g00200.1.am.mk, Zpz_sc01699.1.g00160.1.am.mk, Zpz_sc00650.1.g00040.1.sm.mk, Zpz_sc01519.1.g00030.1.es.mkhc, Zpz_sc00050.1.g00130.1.am.mk, Zpz_sc02518.1.g00030.1.am.mk, Zpz_sc01803.1.g00050.1.sm.mkhc, Zpz_sc00721.1.g00210.1.sm.mk, Zpz_sc02666.1.g00090.1.am.mk, Zpz_sc01512.1.g00020.1.am.mkhc, Zpz_sc00284.1.g00310.1.am.mk, Zpz_sc02071.1.g00070.1.sm.mkhc, Zpz_sc01281.1.g00050.1.sm.mkhc, Zpz_sc04994.1.g00020.1.es.mkhc, Zpz_sc00188.1.g00290.1.am.mkhc, Zpz_sc00018.1.g00030.1.sm.mk, Zpz_sc01047.1.g00130.1.sm.mkhc, Zpz_sc00210.1.g00200.1.am.mk, Zpz_sc02102.1.g00130.1.sm.mk, Zpz_sc00379.1.g00400.1.am.mk, Zpz_sc01785.1.g00030.1.am.mk, Zpz_sc00120.1.g00450.1.sm.mk, Zpz_sc01186.1.g00070.1.sm.mkhc, Zpz_sc01186.1.g00090.1.sm.mk, Zpz_sc00207.1.g00020.1.am.mkhc,
Zpz_sc00125.1.g00090.1.es.mkhc, Zpz_sc02033.1.g00110.1.am.mk, Zpz_sc01134.1.g00010.1.am.mk, Zpz_sc00026.1.g01070.1.sm.mkhc, Zpz_sc00471.1.g00320.1.sm.mk, Zpz_sc02370.1.g00060.1.sm.mk, Zpz_sc04249.1.g00030.1.am.mkhc, Zpz_sc00377.1.g00030.1.sm.mkhc, Zpz_sc00785.1.g00110.1.am.mk, Zpz_sc00077.1.g00190.1.sm.mkhc, Zpz_sc04692.1.g00010.1.sm.mkhc, Zpz_sc00102.1.g00060.1.am.mkhc, Zpz_sc01885.1.g00020.1.sm.mkhc, Zpz_sc00387.1.g00200.1.am.mk, Zpz_sc01254.1.g00080.1.es.mkhc, Zpz_sc00495.1.g00440.1.sm.mkhc, Zpz_sc00029.1.g00470.1.am.mk, Zpz_sc00155.1.g00020.1.am.mkhc, Zpz_sc03909.1.g00010.1.sm.mkhc, Zpz_sc00576.1.g00270.1.am.mkhc, Zpz_sc02127.1.g00120.1.am.mk, Zpz_sc00369.1.g00010.1.sm.mkhc, Zpz_sc00080.1.g00190.1.sm.mk, Zpz_sc00550.1.g00230.1.am.mk, Zpz_sc00201.1.g00010.1.sm.mk,
Zpz_sc00927.1.g00220.1.am.mk, Zpz_sc00178.1.g00010.1.am.mk, Zpz_sc00966.1.g00270.1.am.mk, Zpz_sc02319.1.g00090.1.sm.mk, Zpz_sc00026.1.g00460.1.sm.mkhc, Zpz_sc03355.1.g00110.1.sm.mk, Zpz_sc00777.1.g00010.1.sm.mk, Zpz_sc00194.1.g00390.1.sm.mk, Zpz_sc00166.1.g00190.1.am.mk, Zpz_sc03046.1.g00020.1.am.mk, Zpz_sc00355.1.g00250.1.am.mk, Zpz_sc00618.1.g00050.1.am.mk, Zpz_sc00016.1.g00180.1.am.mkhc, Zpz_sc00047.1.g00120.1.sm.mk, Zpz_sc00781.1.g00120.1.am.mk, Zpz_sc01462.1.g00040.1.am.mk, Zpz_sc00216.1.g00170.1.am.mk, Zpz_sc00780.1.g00110.1.sm.mk, Zpz_sc00156.1.g00050.1.am.mk, Zpz_sc01335.1.g00030.1.am.mk, Zpz_sc00130.1.g00090.1.am.mkhc, Zpz_sc00391.1.g00190.1.sm.mkhc, Zpz_sc00111.1.g00070.1.sm.mkhc, Zpz_sc02014.1.g00070.1.sm.mk, Zpz_sc01776.1.g00080.1.am.mk,
Zpz_sc00030.1.g00860.1.sm.mkhc, Zpz_sc00021.1.g00430.1.am.mk, Zpz_sc02236.1.g00080.1.am.mk, Zpz_sc00242.1.g00150.1.sm.mk, Zpz_sc01109.1.g00060.1.es.mkhc, Zpz_sc00254.1.g00100.1.am.mk, Zpz_sc00951.1.g00020.1.am.mkhc, Zpz_sc00219.1.g00120.1.am.mk, Zpz_sc00015.1.g00400.1.am.mk, Zpz_sc00679.1.g00140.1.am.mk, Zpz_sc05130.1.g00030.1.am.mk, Zpz_sc02442.1.g00100.1.am.mk, Zpz_sc04110.1.g00040.1.am.mkhc, Zpz_sc00812.1.g00120.1.sm.mk, Zpz_sc00113.1.g00070.1.am.mk, Zpz_sc00703.1.g00210.1.am.mk, Zpz_sc00121.1.g00490.1.sm.mkhc, Zpz_sc00242.1.g00480.1.am.mk, Zpz_sc00324.1.g00110.1.sm.mkhc, Zpz_sc00014.1.g00140.1.am.mk, Zpz_sc01098.1.g00010.1.sm.mkhc, Zpz_sc00423.1.g00160.1.am.mk, Zpz_sc01625.1.g00080.1.sm.mk, Zpz_sc00142.1.g00100.1.am.mk, Zpz_sc00186.1.g00280.1.am.mk,
Zpz_sc00374.1.g00040.1.am.mkhc, Zpz_sc01334.1.g00080.1.am.mk, Zpz_sc00628.1.g00320.1.am.mk, Zpz_sc02344.1.g00100.1.am.mk, Zpz_sc00069.1.g00800.1.am.mk, Zpz_sc04374.1.g00010.1.am.mk, Zpz_sc00928.1.g00130.1.sm.mk, Zpz_sc00174.1.g00620.1.sm.mkhc, Zpz_sc00304.1.g00190.1.sm.mk, Zpz_sc03662.1.g00040.1.sm.mk, Zpz_sc02027.1.g00030.1.am.mk, Zpz_sc00246.1.g00420.1.sm.mk, Zpz_sc01637.1.g00140.1.am.mk, Zpz_sc00928.1.g00060.1.am.mk, Zpz_sc01697.1.g00130.1.am.mk, Zpz_sc01643.1.g00020.1.am.mk, Zpz_sc01429.1.g00200.1.es.mkhc, Zpz_sc03495.1.g00040.1.sm.mkhc, Zpz_sc00031.1.g00490.1.am.mk, Zpz_sc00451.1.g00080.1.am.mk, Zpz_sc01682.1.g00070.1.am.mk, Zpz_sc00373.1.g00390.1.am.mk, Zpz_sc01338.1.g00110.1.am.mk, Zpz_sc00843.1.g00170.1.am.mk, Zpz_sc00660.1.g00210.1.am.mk,
Zpz_sc01081.1.g00070.1.sm.mkhc, Zpz_sc00033.1.g00170.1.am.mk, Zpz_sc04577.1.g00010.1.am.mk, Zpz_sc02872.1.g00010.1.sm.mkhc, Zpz_sc00439.1.g00110.1.sm.mk, Zpz_sc00818.1.g00160.1.am.mk, Zpz_sc00181.1.g00310.1.am.mk, Zpz_sc00165.1.g00530.1.sm.mk, Zpz_sc02186.1.g00020.1.am.mk, Zpz_sc01201.1.g00040.1.am.mk, Zpz_sc00951.1.g00070.1.sm.mk, Zpz_sc00013.1.g00490.1.am.mk, Zpz_sc00234.1.g00390.1.am.mk, Zpz_sc04280.1.g00070.1.sm.mk, Zpz_sc01658.1.g00030.1.am.mk, Zpz_sc00060.1.g00600.1.sm.mkhc, Zpz_sc01637.1.g00150.1.am.mk, Zpz_sc00621.1.g00300.1.sm.mkhc, Zpz_sc00358.1.g00110.1.am.mk, Zpz_sc00259.1.g00030.1.sm.mk, Zpz_sc01860.1.g00030.1.am.mkhc, Zpz_sc00796.1.g00140.1.am.mk, Zpz_sc03162.1.g00040.1.am.mk, Zpz_sc00223.1.g00260.1.am.mk, Zpz_sc02372.1.g00110.1.am.mk,
Zpz_sc02146.1.g00100.1.am.mk, Zpz_sc00569.1.g00130.1.am.mkhc, Zpz_sc00151.1.g00310.1.am.mk, Zpz_sc00885.1.g00020.1.es.mkhc, Zpz_sc01457.1.g00100.1.am.mk, Zpz_sc00966.1.g00280.1.sm.mkhc, Zpz_sc00020.1.g00570.1.sm.mkhc, Zpz_sc00633.1.g00310.1.sm.mk, Zpz_sc00708.1.g00070.1.sm.mk, Zpz_sc00045.1.g00710.1.sm.mkhc, Zpz_sc00663.1.g00220.1.am.mk, Zpz_sc01056.1.g00150.1.sm.mk, Zpz_sc00031.1.g00300.1.am.mk, Zpz_sc03394.1.g00040.1.am.mk, Zpz_sc00970.1.g00150.1.sm.mkhc, Zpz_sc04818.1.g00010.1.am.mkhc, Zpz_sc00201.1.g00120.1.sm.mk, Zpz_sc00299.1.g00170.1.sm.mk, Zpz_sc04450.1.g00030.1.sm.mk, Zpz_sc01858.1.g00080.1.am.mk, Zpz_sc00684.1.g00240.1.am.mk, Zpz_sc02018.1.g00020.1.sm.mk, Zpz_sc00078.1.g00050.1.sm.mk, Zpz_sc01078.1.g00190.1.sm.mkhc, Zpz_sc01607.1.g00160.1.sm.mkhc,
Zpz_sc00007.1.g00430.1.am.mkhc, Zpz_sc00649.1.g00010.1.am.mk, Zpz_sc00228.1.g00260.1.am.mk, Zpz_sc00261.1.g00160.1.am.mk, Zpz_sc04488.1.g00010.1.am.mk, Zpz_sc01907.1.g00020.1.sm.mk, Zpz_sc01448.1.g00040.1.am.mk, Zpz_sc00055.1.g00810.1.sm.mkhc, Zpz_sc01202.1.g00120.1.sm.mk, Zpz_sc00273.1.g00090.1.sm.mk, Zpz_sc04232.1.g00040.1.sm.mk, Zpz_sc03976.1.g00010.1.sm.mkhc, Zpz_sc00300.1.g00060.1.sm.mkhc, Zpz_sc01141.1.g00020.1.am.mkhc, Zpz_sc02014.1.g00050.1.sm.mk, Zpz_sc01482.1.g00240.1.am.mk, Zpz_sc01028.1.g00070.1.am.mk, Zpz_sc02577.1.g00050.1.am.mk, Zpz_sc00598.1.g00050.1.sm.mk, Zpz_sc04476.1.g00010.1.am.mk, Zpz_sc01662.1.g00190.1.sm.mk, Zpz_sc01466.1.g00030.1.am.mk, Zpz_sc01147.1.g00050.1.am.mk, Zpz_sc01915.1.g00060.1.am.mk, Zpz_sc02108.1.g00090.1.sm.mkhc,
Zpz_sc00001.1.g01650.1.am.mk, Zpz_sc00697.1.g00110.1.am.mk, Zpz_sc00111.1.g00340.1.am.mkhc, Zpz_sc00001.1.g03260.1.am.mk, Zpz_sc00012.1.g00740.1.am.mk, Zpz_sc00951.1.g00050.1.sm.mkhc, Zpz_sc04921.1.g00050.1.sm.mk, Zpz_sc00417.1.g00060.1.am.mk, Zpz_sc02385.1.g00010.1.am.mk, Zpz_sc00029.1.g00200.1.am.mk, Zpz_sc02009.1.g00020.1.sm.mkhc, Zpz_sc00120.1.g00470.1.sm.mkhc, Zpz_sc01405.1.g00040.1.sm.mk, Zpz_sc00314.1.g00130.1.am.mk, Zpz_sc03259.1.g00020.1.sm.mkhc, Zpz_sc02057.1.g00100.1.sm.mkhc, Zpz_sc00915.1.g00070.1.sm.mkhc, Zpz_sc00591.1.g00130.1.sm.mkhc, Zpz_sc00171.1.g00010.1.am.mkhc, Zpz_sc00136.1.g00110.1.sm.mkhc, Zpz_sc01230.1.g00160.1.sm.mk, Zpz_sc05099.1.g00010.1.am.mk, Zpz_sc01713.1.g00050.1.am.mk, Zpz_sc03394.1.g00050.1.sm.mk, Zpz_sc00661.1.g00320.1.sm.mk,
Zpz_sc00194.1.g00330.1.am.mk, Zpz_sc00049.1.g00260.1.sm.mkhc, Zpz_sc00026.1.g00270.1.sm.mk, Zpz_sc00118.1.g00160.1.am.mk, Zpz_sc01935.1.g00070.1.am.mkhc, Zpz_sc03046.1.g00030.1.sm.mkhc, Zpz_sc01331.1.g00170.1.am.mk, Zpz_sc00695.1.g00120.1.sm.mk, Zpz_sc02353.1.g00010.1.am.mk, Zpz_sc01232.1.g00150.1.sm.mk, Zpz_sc03555.1.g00020.1.am.mk, Zpz_sc00172.1.g00600.1.sm.mkhc, Zpz_sc00032.1.g00380.1.es.mkhc, Zpz_sc00733.1.g00090.1.am.mk, Zpz_sc00470.1.g00350.1.sm.mkhc, Zpz_sc00803.1.g00140.1.sm.mkhc, Zpz_sc00733.1.g00100.1.sm.mkhc, Zpz_sc04098.1.g00010.1.am.mk, Zpz_sc00048.1.g00170.1.sm.mk, Zpz_sc02625.1.g00030.1.am.mk, Zpz_sc00651.1.g00180.1.am.mk, Zpz_sc00208.1.g00340.1.am.mk, Zpz_sc01096.1.g00050.1.sm.mkhc, Zpz_sc03931.1.g00020.1.am.mk, Zpz_sc03823.1.g00040.1.sm.mk,
Zpz_sc00077.1.g00170.1.sm.mk, Zpz_sc03643.1.g00050.1.am.mk, Zpz_sc00525.1.g00100.1.sm.mkhc, Zpz_sc01085.1.g00190.1.sm.mkhc, Zpz_sc00083.1.g00060.1.am.mk, Zpz_sc03199.1.g00040.1.sm.mkhc, Zpz_sc02864.1.g00070.1.sm.mkhc, Zpz_sc00416.1.g00160.1.sm.mk, Zpz_sc02856.1.g00040.1.sm.mkhc, Zpz_sc00240.1.g00270.1.sm.mkhc, Zpz_sc00007.1.g00580.1.am.mk, Zpz_sc02014.1.g00040.1.am.mk, Zpz_sc01081.1.g00180.1.am.mkhc, Zpz_sc01637.1.g00060.1.sm.mkhc, Zpz_sc04327.1.g00010.1.am.mk, Zpz_sc00943.1.g00150.1.sm.mk, Zpz_sc01387.1.g00150.1.am.mkhc, Zpz_sc00403.1.g00400.1.am.mk, Zpz_sc02106.1.g00040.1.am.mk, Zpz_sc00192.1.g00150.1.sm.mk, Zpz_sc01047.1.g00180.1.am.mk, Zpz_sc00104.1.g00450.1.sm.mk, Zpz_sc02344.1.g00110.1.am.mk, Zpz_sc00243.1.g00280.1.am.mk, Zpz_sc00599.1.g00060.1.sm.mkhc,
Zpz_sc00794.1.g00250.1.sm.mk, Zpz_sc00529.1.g00130.1.sm.mkhc, Zpz_sc03546.1.g00060.1.am.mk, Zpz_sc03368.1.g00030.1.sm.mk, Zpz_sc00861.1.g00050.1.sm.mkhc, Zpz_sc03317.1.g00040.1.am.mk, Zpz_sc03555.1.g00010.1.am.mk, Zpz_sc00206.1.g00070.1.sm.mkhc, Zpz_sc00242.1.g00090.1.am.mk, Zpz_sc00108.1.g00070.1.sm.mk, Zpz_sc02610.1.g00100.1.sm.mkhc, Zpz_sc00007.1.g01320.1.am.mkhc, Zpz_sc00940.1.g00150.1.sm.mkhc, Zpz_sc03298.1.g00050.1.sm.mk, Zpz_sc00403.1.g00220.1.sm.mkhc, Zpz_sc00309.1.g00150.1.sm.mk, Zpz_sc00275.1.g00050.1.sm.mkhc, Zpz_sc02547.1.g00030.1.sm.mkhc, Zpz_sc00065.1.g00070.1.am.mk, Zpz_sc02463.1.g00090.1.am.mk, Zpz_sc00073.1.g00030.1.am.mk, Zpz_sc00339.1.g00170.1.sm.mkhc, Zpz_sc00629.1.g00160.1.am.mkhc, Zpz_sc03193.1.g00030.1.am.mk, Zpz_sc00110.1.g00330.1.sm.mk,
Zpz_sc02522.1.g00040.1.sm.mkhc, Zpz_sc03660.1.g00010.1.sm.mkhc, Zpz_sc01087.1.g00230.1.sm.mk, Zpz_sc00598.1.g00180.1.sm.mk, Zpz_sc00017.1.g00300.1.sm.mkhc, Zpz_sc00595.1.g00250.1.am.mk, Zpz_sc01838.1.g00090.1.sm.mkhc, Zpz_sc02774.1.g00050.1.am.mkhc, Zpz_sc00596.1.g00110.1.sm.mkhc, Zpz_sc01671.1.g00130.1.sm.mk, Zpz_sc00385.1.g00530.1.sm.mk, Zpz_sc00511.1.g00040.1.am.mk, Zpz_sc00045.1.g00450.1.am.mkhc, Zpz_sc00433.1.g00150.1.am.mkhc, Zpz_sc00390.1.g00110.1.sm.mkhc, Zpz_sc00160.1.g00290.1.am.mkhc, Zpz_sc02649.1.g00010.1.am.mk, Zpz_sc02699.1.g00010.1.sm.mk, Zpz_sc00181.1.g00060.1.am.mk, Zpz_sc00424.1.g00070.1.am.mk, Zpz_sc00145.1.g00200.1.sm.mkhc, Zpz_sc01089.1.g00060.1.sm.mk, Zpz_sc00908.1.g00190.1.sm.mkhc, Zpz_sc00094.1.g00200.1.am.mk, Zpz_sc03833.1.g00020.1.am.mkhc,
Zpz_sc00113.1.g00390.1.am.mk, Zpz_sc00807.1.g00150.1.sm.mkhc, Zpz_sc00865.1.g00080.1.sm.mkhc, Zpz_sc02957.1.g00010.1.am.mk, Zpz_sc04167.1.g00020.1.sm.mk, Zpz_sc00090.1.g00110.1.am.mk, Zpz_sc00666.1.g00160.1.am.mkhc, Zpz_sc03443.1.g00030.1.am.mk, Zpz_sc00620.1.g00180.1.am.mk, Zpz_sc00210.1.g00220.1.sm.mkhc, Zpz_sc00375.1.g00130.1.am.mk, Zpz_sc01451.1.g00040.1.es.mkhc, Zpz_sc03931.1.g00040.1.es.mkhc, Zpz_sc02118.1.g00160.1.am.mk, Zpz_sc00149.1.g00630.1.sm.mkhc, Zpz_sc02083.1.g00080.1.sm.mkhc, Zpz_sc00117.1.g00260.1.am.mk, Zpz_sc00375.1.g00450.1.sm.mk, Zpz_sc00244.1.g00030.1.am.mk, Zpz_sc00077.1.g00210.1.am.mk, Zpz_sc01019.1.g00160.1.sm.mkhc, Zpz_sc03063.1.g00040.1.am.mk, Zpz_sc01121.1.g00150.1.am.mk, Zpz_sc00064.1.g00220.1.am.mk, Zpz_sc00857.1.g00130.1.am.mkhc,
Zpz_sc00261.1.g00490.1.sm.mkhc, Zpz_sc01390.1.g00020.1.sm.mkhc, Zpz_sc00095.1.g00710.1.sm.mk, Zpz_sc01401.1.g00190.1.am.mkhc, Zpz_sc02706.1.g00080.1.es.mkhc, Zpz_sc00100.1.g00050.1.sm.mkhc, Zpz_sc00635.1.g00060.1.am.mk, Zpz_sc02577.1.g00040.1.sm.mkhc, Zpz_sc00530.1.g00260.1.sm.mk, Zpz_sc00694.1.g00080.1.sm.mk, Zpz_sc01022.1.g00130.1.am.mk, Zpz_sc03469.1.g00020.1.sm.mkhc, Zpz_sc00034.1.g00200.1.am.mk, Zpz_sc00241.1.g00050.1.am.mk, Zpz_sc02983.1.g00080.1.sm.mkhc, Zpz_sc00713.1.g00240.1.am.mk, Zpz_sc00556.1.g00040.1.sm.mkhc, Zpz_sc01830.1.g00040.1.am.mk, Zpz_sc00329.1.g00010.1.am.mk, Zpz_sc01376.1.g00020.1.am.mkhc, Zpz_sc01879.1.g00210.1.sm.mk, Zpz_sc01367.1.g00130.1.sm.mk, Zpz_sc03517.1.g00050.1.am.mk, Zpz_sc01516.1.g00240.1.sm.mk, Zpz_sc03192.1.g00020.1.am.mk,
Zpz_sc00426.1.g00170.1.sm.mkhc, Zpz_sc01051.1.g00170.1.am.mk, Zpz_sc00848.1.g00050.1.am.mk, Zpz_sc00930.1.g00030.1.am.mk, Zpz_sc03932.1.g00040.1.am.mk, Zpz_sc00398.1.g00140.1.am.mk, Zpz_sc00024.1.g00290.1.sm.mk, Zpz_sc00829.1.g00250.1.sm.mk, Zpz_sc00903.1.g00110.1.am.mk, Zpz_sc00554.1.g00290.1.sm.mkhc, Zpz_sc00286.1.g00280.1.am.mk, Zpz_sc00159.1.g00110.1.sm.mk, Zpz_sc00405.1.g00170.1.am.mk, Zpz_sc00045.1.g00430.1.sm.mkhc, Zpz_sc00460.1.g00040.1.am.mk, Zpz_sc00591.1.g00190.1.am.mk, Zpz_sc00838.1.g00250.1.am.mk, Zpz_sc00277.1.g00170.1.sm.mk, Zpz_sc00016.1.g00870.1.sm.mkhc, Zpz_sc00161.1.g00520.1.sm.mkhc, Zpz_sc00236.1.g00340.1.sm.mkhc, Zpz_sc02014.1.g00060.1.am.mk, Zpz_sc01612.1.g00090.1.am.mk, Zpz_sc00309.1.g00070.1.sm.mk, Zpz_sc00553.1.g00090.1.sm.mk,
Zpz_sc02445.1.g00040.1.sm.mk, Zpz_sc00697.1.g00400.1.am.mkhc, Zpz_sc04723.1.g00010.1.am.mk, Zpz_sc03286.1.g00020.1.am.mk, Zpz_sc00234.1.g00070.1.sm.mkhc, Zpz_sc04573.1.g00020.1.am.mk, Zpz_sc02258.1.g00140.1.am.mkhc, Zpz_sc03286.1.g00010.1.sm.mkhc, Zpz_sc02809.1.g00060.1.sm.mk, Zpz_sc00410.1.g00030.1.sm.mk, Zpz_sc00135.1.g00010.1.am.mk, Zpz_sc00018.1.g00690.1.am.mk, Zpz_sc00077.1.g00400.1.sm.mkhc, Zpz_sc00252.1.g00080.1.sm.mkhc, Zpz_sc00232.1.g00530.1.es.mkhc, Zpz_sc00452.1.g00070.1.sm.mkhc, Zpz_sc01144.1.g00010.1.sm.mkhc, Zpz_sc00697.1.g00340.1.am.mkhc, Zpz_sc00004.1.g00720.1.sm.mkhc, Zpz_sc01739.1.g00010.1.am.mk, Zpz_sc04616.1.g00060.1.am.mk, Zpz_sc01838.1.g00110.1.am.mk, Zpz_sc04422.1.g00030.1.am.mk, Zpz_sc00697.1.g00040.1.sm.mk, Zpz_sc00665.1.g00270.1.sm.mk,
Zpz_sc03305.1.g00020.1.sm.mkhc, Zpz_sc00395.1.g00340.1.am.mk, Zpz_sc00005.1.g00040.1.am.mk, Zpz_sc01740.1.g00090.1.sm.mkhc, Zpz_sc00809.1.g00160.1.sm.mkhc, Zpz_sc00005.1.g00110.1.sm.mkhc, Zpz_sc00368.1.g00150.1.am.mk, Zpz_sc00164.1.g00120.1.am.mkhc, Zpz_sc00018.1.g00590.1.am.mk, Zpz_sc00314.1.g00330.1.am.mk, Zpz_sc00294.1.g00010.1.sm.mkhc, Zpz_sc00033.1.g00660.1.am.mkhc, Zpz_sc01373.1.g00060.1.am.mk, Zpz_sc00145.1.g00140.1.am.mk, Zpz_sc04534.1.g00030.1.am.mk, Zpz_sc01559.1.g00070.1.am.mk, Zpz_sc01154.1.g00210.1.am.mk, Zpz_sc02617.1.g00120.1.am.mkhc, Zpz_sc00793.1.g00010.1.am.mk, Zpz_sc02495.1.g00080.1.am.mk, Zpz_sc01017.1.g00090.1.sm.mkhc, Zpz_sc00806.1.g00050.1.am.mkhc, Zpz_sc00879.1.g00030.1.am.mk, Zpz_sc00869.1.g00150.1.am.mkhc, Zpz_sc00857.1.g00280.1.sm.mkhc,
Zpz_sc01886.1.g00050.1.am.mk, Zpz_sc02498.1.g00030.1.sm.mkhc, Zpz_sc02527.1.g00020.1.am.mk, Zpz_sc00260.1.g00160.1.sm.mkhc, Zpz_sc00563.1.g00090.1.am.mk, Zpz_sc01303.1.g00120.1.sm.mkhc, Zpz_sc00013.1.g01050.1.sm.mkhc, Zpz_sc01065.1.g00070.1.am.mk, Zpz_sc00733.1.g00030.1.am.mkhc, Zpz_sc01223.1.g00110.1.am.mk, Zpz_sc03814.1.g00010.1.am.mk, Zpz_sc00422.1.g00270.1.es.mkhc, Zpz_sc02690.1.g00090.1.am.mk, Zpz_sc02191.1.g00040.1.am.mkhc, Zpz_sc00012.1.g00430.1.am.mk, Zpz_sc00171.1.g00450.1.am.mk, Zpz_sc01185.1.g00110.1.am.mk, Zpz_sc00777.1.g00100.1.am.mk, Zpz_sc02745.1.g00030.1.sm.mk, Zpz_sc00143.1.g00370.1.sm.mk, Zpz_sc00022.1.g00630.1.sm.mkhc, Zpz_sc04417.1.g00020.1.am.mk, Zpz_sc01066.1.g00220.1.sm.mk, Zpz_sc02848.1.g00060.1.sm.mkhc, Zpz_sc01192.1.g00100.1.am.mk,
Zpz_sc03811.1.g00060.1.am.mk, Zpz_sc01915.1.g00120.1.am.mk, Zpz_sc01465.1.g00100.1.sm.mkhc, Zpz_sc00148.1.g00720.1.sm.mkhc, Zpz_sc02009.1.g00110.1.sm.mkhc, Zpz_sc00001.1.g01460.1.sm.mkhc, Zpz_sc01101.1.g00040.1.sm.mk, Zpz_sc03970.1.g00010.1.am.mk, Zpz_sc03009.1.g00010.1.sm.mkhc, Zpz_sc00083.1.g00360.1.am.mk, Zpz_sc02310.1.g00050.1.am.mk, Zpz_sc01223.1.g00100.1.sm.mk, Zpz_sc00089.1.g00010.1.es.mkhc, Zpz_sc01170.1.g00140.1.am.mk, Zpz_sc00951.1.g00040.1.sm.mk, Zpz_sc00635.1.g00050.1.am.mk, Zpz_sc00134.1.g00650.1.sm.mkhc, Zpz_sc01732.1.g00050.1.am.mk, Zpz_sc01907.1.g00030.1.am.mkhc, Zpz_sc03436.1.g00030.1.am.mk, Zpz_sc04164.1.g00030.1.sm.mk, Zpz_sc04540.1.g00010.1.am.mkhc, Zpz_sc02391.1.g00070.1.am.mkhc, Zpz_sc00474.1.g00030.1.sm.mk, Zpz_sc00001.1.g02890.1.sm.mk,
Zpz_sc04941.1.g00030.1.sm.mkhc, Zpz_sc00443.1.g00050.1.sm.mkhc, Zpz_sc03050.1.g00030.1.sm.mkhc, Zpz_sc03536.1.g00040.1.sm.mk

Regulon: Zpz_sc02013.1.g00150.1.sm.mkhc targets
